Organism: Sporothrix brasiliensis 5110. Proteins placed by automatic annotation (unreviewed entries).

Sub-pathway: IMP from 5-formamido-1-(5-phospho-D-ribosyl)imidazole-4-carboxamide
Step 1 of 1: IMP cyclohydrolase (EC 3.5.4.10); phosphoribosylaminoimidazolecarboxamide formyltransferase (EC 2.1.2.3). Genes: SPBR_08265 (A0A0C2IIC0)
  IMP + H2O = 5-formamido-1-(5-phospho-D-ribosyl)imidazole-4-carboxamide [RHEA:18445]
  (6R)-10-formyltetrahydrofolate + 5-amino-1-(5-phospho-beta-D-ribosyl)imidazole-4-carboxamide = 5-formamido-1-(5-phospho-D-ribosyl)imidazole-4-carboxamide + (6S)-5,6,7,8-tetrahydrofolate [RHEA:22192]

Sub-pathway: N(1)-(5-phospho-D-ribosyl)glycinamide from 5-phospho-alpha-D-ribose 1-diphosphate
Step 1 of 2: amidophosphoribosyltransferase (EC 2.4.2.14). Genes: SPBR_01436 (A0A0C2IRN7)
  5-phospho-beta-D-ribosylamine + L-glutamate + diphosphate = 5-phospho-alpha-D-ribose 1-diphosphate + L-glutamine + H2O [RHEA:14905]

Sub-pathway: N(2)-formyl-N(1)-(5-phospho-D-ribosyl)glycinamide from N(1)-(5-phospho-D-ribosyl)glycinamide (10-formyl THF route)
Step 1 of 1: phosphoribosylglycinamide formyltransferase 1 (EC 2.1.2.2). Genes: SPBR_02020 (A0A0C2J4D6)
  N(1)-(5-phospho-beta-D-ribosyl)glycinamide + (6R)-10-formyltetrahydrofolate = N(2)-formyl-N(1)-(5-phospho-beta-D-ribosyl)glycinamide + (6S)-5,6,7,8-tetrahydrofolate + H(+) [RHEA:15053]

Sub-pathway: 5-amino-1-(5-phospho-D-ribosyl)imidazole from N(2)-formyl-N(1)-(5-phospho-D-ribosyl)glycinamide
Step 1 of 2: phosphoribosylformylglycinamidine synthase (EC 6.3.5.3). Genes: SPBR_06395 (A0A0C2ITP3)
  N(2)-formyl-N(1)-(5-phospho-beta-D-ribosyl)glycinamide + L-glutamine + ATP + H2O = 2-formamido-N(1)-(5-O-phospho-beta-D-ribosyl)acetamidine + L-glutamate + ADP + phosphate + H(+) [RHEA:17129]
Step 2 of 2: phosphoribosylformylglycinamidine cyclo-ligase (EC 6.3.3.1); phosphoribosylamine--glycine ligase (EC 6.3.4.13). Genes: SPBR_00234 (A0A0C2EVV9)
  2-formamido-N(1)-(5-O-phospho-beta-D-ribosyl)acetamidine + ATP = 5-amino-1-(5-phospho-beta-D-ribosyl)imidazole + ADP + phosphate + H(+) [RHEA:23032]
  5-phospho-beta-D-ribosylamine + glycine + ATP = N(1)-(5-phospho-beta-D-ribosyl)glycinamide + ADP + phosphate + H(+) [RHEA:17453]

Sub-pathway: 5-amino-1-(5-phospho-D-ribosyl)imidazole-4-carboxylate from 5-amino-1-(5-phospho-D-ribosyl)imidazole (carboxylase route)
Step 1 of 1: phosphoribosylaminoimidazole carboxylase (EC 4.1.1.21). Genes: SPBR_02566 (A0A0C2F0Q2)
  5-amino-1-(5-phospho-D-ribosyl)imidazole-4-carboxylate + H(+) = 5-amino-1-(5-phospho-beta-D-ribosyl)imidazole + CO2 [RHEA:10792]

Sub-pathway: 5-amino-1-(5-phospho-D-ribosyl)imidazole-4-carboxamide from 5-amino-1-(5-phospho-D-ribosyl)imidazole-4-carboxylate
Step 2 of 2: adenylosuccinate lyase (EC 4.3.2.2). Genes: SPBR_02546 (A0A0C2ITZ8)
  N(6)-(1,2-dicarboxyethyl)-AMP = fumarate + AMP [RHEA:16853]
  (2S)-2-[5-amino-1-(5-phospho-beta-D-ribosyl)imidazole-4-carboxamido]succinate = 5-amino-1-(5-phospho-beta-D-ribosyl)imidazole-4-carboxamide + fumarate [RHEA:23920]

Not placed at a step:
Other members. Genes: SPBR_06081 (A0A0C2JCF9)

Pathway: IMP biosynthesis via de novo pathway (purine metabolism) in Sporothrix brasiliensis 5110.
